Spag5
Organism: Mus musculus (translated from human by orthology)
Evidence: text mining, prediction, high-throughput screens or automatic expansion of pathway diagrams; not curated as such by hand
Identifier: Q7TME2
Protein name: Sperm-associated antigen 5

Text-mined or predicted regulation:
1. Myc (Myc proto-oncogene protein) regulates transcription of Spag5 [HTRIdb, RegNetwork, TRED, DoRothEA confidence D; PMID 18414489]
2. Runx1 regulates transcription of Spag5 [ARACNe-GTEx, PAZAR, DoRothEA confidence D; PMID 20019798]
3. Transcription factors without a cited paper, each regulates transcription of Spag5: Cebpa, Ets1, Fos, Stat1, Tfap2c, Znf263 [PAZAR, DoRothEA confidence D]